# RNA biosynthesis > RNA polymerase II-dependent transcription > transcription initiation > SNAP snRNA transcription factor complex > component SNAPC4

Organism: Punica granatum
Source: MapMan bin assignment (PLAZA 5.0)

Genes assigned to this bin (1):
- PGR083G0229

Identifier: 15.3.3.7.3
Parent bin: RNA biosynthesis > RNA polymerase II-dependent transcription > transcription initiation > SNAP snRNA transcription factor complex
